Organism: Dictyostelium discoideum

Inferred computationally, by protein orthology, from the curated human pathway; names of forms and residue numbers follow that pathway's proteins.

Steps:

Step 1: ABCC1 transports BIL from cytosol to extracellular region (blood)
Reaction: BIL [cytosol] → BIL [extracellular region]
Enzyme or catalyst: ABCC1 (abcC8) [plasma membrane], ABC-type transporter activity
Where:
  BIL = bilirubin(2-)
PMID: 15245331, 11023036

Genes (1): abcC8

Name of the pathway: Cytoprotection by HMOX1
Reactome R-DDI-9707564; GO: cellular response to oxidative stress (GO:0034599)

Part of: Cellular response to chemical stress

PMID: 18839291, 30354722, 16601269, 19362144, 24179613